Putrescine degradation in Molothrus ater

Class: Amine and polyamine degradation. Proteins placed by automatic annotation (unreviewed entries).

Sub-pathway: N-acetylputrescine from putrescine
Step 1 of 1: diamine N-acetyltransferase (EC 2.3.1.57). Genes: Sat1 (MOLATE_R09754, A0A7L3V6S8)
  an alkane-alpha,omega-diamine + acetyl-CoA = an N-acetylalkane-alpha,omega-diamine + CoA + H(+) [RHEA:11116]
  spermidine + acetyl-CoA = N(1)-acetylspermidine + CoA + H(+) [RHEA:28150]
  spermine + acetyl-CoA = N(1)-acetylspermine + CoA + H(+) [RHEA:33099]
